A KEGG organism pathway
Organism: Thioflavicoccus mobilis (Prokaryotes > Bacteria > other Gammaproteobacteria > Thioflavicoccus)
Genes are placed on KEGG's reference pathway by orthology. The organism may not use every step.

## Genes
- Thimo_1462: NTP pyrophosphohydrolase [K08311; EC 3.6.1.-]
- Thimo_0531: ribonuclease, Rne/Rng family [K08300; EC 3.1.26.12]
- Thimo_2084: DNA/RNA helicase, superfamily II [K03732; EC 5.6.2.7]
- Thimo_1323: phosphopyruvate hydratase [K01689; EC 4.2.1.11]
- Thimo_0707: polyribonucleotide nucleotidyltransferase [K00962; EC 2.7.7.8]
- Thimo_1922: DNA/RNA helicase, superfamily II [K11927; EC 5.6.2.7]
- Thimo_2332: ribonuclease R [K12573; EC 3.1.13.1]
- Thimo_2134: DNA/RNA helicase, superfamily II [K05592; EC 5.6.2.7]
- Thimo_0334: ATP-dependent DNA helicase, RecQ family [K03654; EC 5.6.2.4]
- Thimo_3098: ATP-dependent DNA helicase RecQ [K03654; EC 5.6.2.4]
- Thimo_2082: transcription termination factor Rho [K03628]
- Thimo_2536: chaperone protein DnaK [K04043]
- Thimo_0175: chaperonin GroL [K04077; EC 5.6.1.7]
- Thimo_2392: RNA chaperone Hfq [K03666]
- Thimo_2915: polyphosphate kinase 1 [K00937; EC 2.7.4.1]
- Thimo_3510: poly(A) polymerase [K00970; EC 2.7.7.19]

This pathway is RNA degradation - Thioflavicoccus mobilis.
KEGG pathway tmb03018
Class: Genetic Information Processing > Folding, sorting and degradation
